MapMan bin: RNA biosynthesis > organellar gene expression machinery > plastid-encoded RNA polymerase (PEP) complex > PEP assembly/activity regulation > regulatory factor *(RP8) of RpoA activity
Species: Solanum tuberosum
Database: MapMan bin assignment (Mercator4 v7, UniTato)
Identifier: 14.7.1.4.4
Parent bin: RNA biosynthesis > organellar gene expression machinery > plastid-encoded RNA polymerase (PEP) complex > PEP assembly/activity regulation

Genes assigned to this bin (1):
- Soltu.DM.02G026910
